Pathway: ABC transporters - Trichomycterus rosablanca
KEGG pathway trn02010
Organism: Trichomycterus rosablanca (Eukaryotes > Animals > Fishes > Siluriformes)
Derived from the reference map by orthology, which does not show that the pathway is active here.
Class: Environmental Information Processing > Membrane transport

The ATP-binding cassette (ABC) transporters form one of the largest known protein families, and are widespread in bacteria, archaea, and eukaryotes. They couple ATP hydrolysis to active transport of a wide variety of substrates such as ions, sugars, lipids, sterols, peptides, proteins, and drugs. The structure of a prokaryotic ABC transporter usually consists of three components; typically two integral membrane proteins each having six transmembrane segments, two peripheral proteins that bind and hydrolyze ATP, and a periplasmic (or lipoprotein) substrate-binding protein. Many of the genes for the three components form operons as in fact observed in many bacterial and archaeal genomes. On the other hand, in a typical eukaryotic ABC transporter, the membrane spanning protein and the ATP-binding protein are fused, forming a multi-domain protein with the membrane-spanning domain (MSD) and the nucleotide-binding domain (NBD).

## Genes
- cftr (134323177): cystic fibrosis transmembrane conductance regulator [K05031; EC 5.6.1.6]
- abcc8 (134309656): ATP-binding cassette subfamily C (CFTR/MRP) member 8 [K05032]
- abcc8b (134323510): ATP-binding cassette subfamily C (CFTR/MRP) member 8 [K05032]
- abcc9 (134313815): ATP-binding cassette subfamily C (CFTR/MRP) member 9 [K05033]
- abca1b (134309360): ATP-binding cassette, subfamily A (ABC1), member 1 [K05641]
- abca1a (134326054): ATP-binding cassette, subfamily A (ABC1), member 1 [K05641]
- 134326904: ATP-binding cassette, subfamily A (ABC1), member 1 [K05641]
- abca7 (134331737): ATP-binding cassette, subfamily A (ABC1), member 1 [K05641]
- abca2 (134335267): ATP-binding cassette, subfamily A (ABC1), member 2 [K05642]
- abca3b (134336153): ATP-binding cassette, subfamily A (ABC1), member 3 [K05643]
- abca4b (134302770): ATP-binding cassette, subfamily A (ABC1), member 4 [K05644]
- abca12 (134324079): ATP-binding cassette, subfamily A (ABC1), member 12 [K05646]
- abca5 (134321288): ATP-binding cassette, subfamily A (ABC1), member 5 [K05648]
- tap1 (134300885): ATP-binding cassette, subfamily B (MDR/TAP), member 2 [K05653; EC 7.4.2.14]
- tap2a (134305412): ATP-binding cassette, subfamily B (MDR/TAP), member 3 [K05654; EC 7.4.2.14]
- tap2t (134321305): ATP-binding cassette, subfamily B (MDR/TAP), member 3 [K05654; EC 7.4.2.14]
- abcb8 (134310937): ATP-binding cassette, subfamily B (MDR/TAP), member 8 [K05655]
- abcb9 (134335064): ATP-binding cassette, subfamily B (MDR/TAP), member 9 [K05656]
- abcb10 (134314277): ATP-binding cassette, subfamily B (MDR/TAP), member 10 [K05657]
- abcb4 (134301244): ATP-binding cassette, subfamily B (MDR/TAP), member 1 [K05658; EC 7.6.2.2]
- abcb6b (134324470): ATP-binding cassette, subfamily B (MDR/TAP), member 6 [K05661]
- abcb6a (134328320): ATP-binding cassette, subfamily B (MDR/TAP), member 6 [K05661]
- abcb7 (134319290): ATP-binding cassette, subfamily B (MDR/TAP), member 7 [K05662]
- abcb11a (134324718): ATP-binding cassette, subfamily B (MDR/TAP), member 11 [K05664]
- abcb11b (134331938): ATP-binding cassette, subfamily B (MDR/TAP), member 11 [K05664]
- abcc6b.2 (134300278): ATP-binding cassette, subfamily C (CFTR/MRP), member 1 [K05665; EC 7.6.2.3]
- abcc1 (134300306): ATP-binding cassette, subfamily C (CFTR/MRP), member 1 [K05665; EC 7.6.2.3]
- abcc6a (134317052): ATP-binding cassette, subfamily C (CFTR/MRP), member 1 [K05665; EC 7.6.2.3]
- abcc2 (134326404): ATP-binding cassette, subfamily C (CFTR/MRP), member 2 [K05666]
- abcc3 (134321539): ATP-binding cassette, subfamily C (CFTR/MRP), member 3 [K05667]
- wu:fb13g09 (134319683): ATP-binding cassette, subfamily C (CFTR/MRP), member 5 [K05668]
- abcc5 (134323573): ATP-binding cassette, subfamily C (CFTR/MRP), member 5 [K05668]
- abcc12 (134304289): ATP-binding cassette, subfamily C (CFTR/MRP), member 12 [K05672]
- abcc10 (134331922): ATP-binding cassette, subfamily C (CFTR/MRP), member 10 [K05674]
- abcd1 (134318346): ATP-binding cassette, subfamily D (ALD), member 1 [K05675; EC 7.6.2.4]
- abcd2 (134324957): ATP-binding cassette, subfamily D (ALD), member 2 [K05676; EC 7.6.2.4]
- 134302374: ATP-binding cassette, subfamily D (ALD), member 3 [K05677; EC 7.6.2.4]
- abcd3a (134309950): ATP-binding cassette, subfamily D (ALD), member 3 [K05677; EC 7.6.2.4]
- abcd4 (134310406): ATP-binding cassette, subfamily D (ALD), member 4 [K05678; EC 7.6.2.8]
- abcg1 (134334412): ATP-binding cassette, subfamily G (WHITE), member 1 [K05679]
- abcg4a (134303314): ATP-binding cassette, subfamily G (WHITE), member 4 [K05680]
- abcg4b (134334251): ATP-binding cassette, subfamily G (WHITE), member 4 [K05680]
- abcg2d (134315306): ATP-binding cassette, subfamily G (WHITE), member 2 [K05681]
- abcg2b (134328547): ATP-binding cassette, subfamily G (WHITE), member 2 [K05681]
- abcg2a (134333592): ATP-binding cassette, subfamily G (WHITE), member 2 [K05681]
- abcg5 (134315067): ATP-binding cassette, subfamily G (WHITE), member 5 (sterolin 1) [K05683]
- abcg8 (134315066): ATP-binding cassette, subfamily G (WHITE), member 8 (sterolin 2) [K05684]
